A KEGG organism pathway
Organism: Frondihabitans sp. PAMC 28766 (Prokaryotes > Bacteria > Actinomycetota > Frondihabitans)
The steps and any description are KEGG's general ones. This genome's genes are matched to them by orthology.

Reactions
  di-trans,poly-cis-Undecaprenyl diphosphate => di-trans,poly-cis-Undecaprenyl phosphate. di-trans,poly-cis-Undecaprenyl diphosphate + H2O <=> di-trans,poly-cis-Undecaprenyl phosphate + Orthophosphate (R05627, EC 3.6.1.27). Catalysed by undecaprenyl-diphosphatase: AX769_12410.
  CDP-glycerol + 4-O-[(2R)-1-Glycerophospho]-N-acetyl-beta-D-mannosaminyl-(1->4)-N-acetyl-alpha-D-glucosaminyl-diphospho-ditrans,octacis-undecaprenol => PolyGroP-WTA. n CDP-glycerol + 4-O-[(2R)-1-Glycerophospho]-N-acetyl-beta-D-mannosaminyl-(1->4)-N-acetyl-alpha-D-glucosaminyl-diphospho-ditrans,octacis-undecaprenol <=> n CMP + PolyGroP-WTA (R12861, EC 2.7.8.12). Catalysed by CDP-glycerol glycerophosphotransferase: AX769_12140.
  UDP-D-glucose + 1,2-Diacyl-sn-glycerol => beta-Glc-DAG. UDP-D-glucose + 1,2-Diacyl-sn-glycerol <=> UDP + beta-Glc-DAG (R12898, EC 2.4.1.315). Catalysed by processive 1,2-diacylglycerol beta-glucosyltransferase: AX769_03990.
  UDP-D-glucose + beta-Glc-DAG => Glc2-DAG. UDP-D-glucose + beta-Glc-DAG <=> UDP + Glc2-DAG (R12899, EC 2.4.1.315). Catalysed by processive 1,2-diacylglycerol beta-glucosyltransferase: AX769_03990.

Name of this pathway: Teichoic acid biosynthesis - Frondihabitans sp. PAMC 28766
KEGG pathway frp00552
Class: Metabolism > Glycan biosynthesis and metabolism
